# Cell wall organisation > cell wall proteins > hydroxyproline-rich glycoprotein activities > extensin activities > extensin glycosylation > hydroxyproline beta-1,4-arabinosyltransferase (HPAT)

Organism: Cucumis sativus
Source: MapMan bin assignment (MapMan store resource 536)

Genes assigned to this bin (3):
- csav3_2g032270
- csav3_6g038980
- csav3_6g035870

Identifier: 21.4.1.3.3.2
Parent bin: Cell wall organisation > cell wall proteins > hydroxyproline-rich glycoprotein activities > extensin activities > extensin glycosylation
